A KEGG organism pathway
Organism: Demequina capsici (Prokaryotes > Bacteria > Actinomycetota > Demequina)
Genes are placed on KEGG's reference pathway by orthology. The organism may not use every step.

Reactions
* 1-Acyl-sn-glycerol 3-phosphate => Phosphatidate. Phosphatidate + CoA <=> 1-Acyl-sn-glycerol 3-phosphate + Acyl-CoA (R02241, EC 2.3.1.51). Catalysed by 1-acyl-sn-glycerol-3-phosphate acyltransferase: RN607_06130, RN607_07325.
* sn-Glycerol 3-phosphate => Glycerol. sn-Glycerol 3-phosphate + H2O <=> Glycerol + Orthophosphate (R00841, EC 3.1.3.21). Catalysed by glycerol-1-phosphatase: RN607_07930.
* Glycerol => sn-Glycerol 3-phosphate. ATP + Glycerol <=> ADP + sn-Glycerol 3-phosphate (R00847, EC 2.7.1.30). Catalysed by glycerol kinase: RN607_00800, glpK (RN607_09380).
* 1,2-Diacyl-sn-glycerol => Phosphatidate. ATP + 1,2-Diacyl-sn-glycerol <=> ADP + Phosphatidate (R02240, EC 2.7.1.107). Catalysed by diacylglycerol kinase (ATP): RN607_06785.
* Digalactosyl-diacylglycerol => 1,2-Diacyl-3-beta-D-galactosyl-sn-glycerol. Digalactosyl-diacylglycerol + H2O <=> 1,2-Diacyl-3-beta-D-galactosyl-sn-glycerol + D-Galactose (R04470, EC 3.2.1.22). Catalysed by alpha-galactosidase: RN607_13895.
* D-Glycerate => 2-Phospho-D-glycerate. D-Glycerate + ATP <=> 2-Phospho-D-glycerate + ADP (R08572, EC 2.7.1.165). Catalysed by glycerate 2-kinase: RN607_11525.
* Glycerol <=> D-Glyceraldehyde. Glycerol + NADP+ <=> D-Glyceraldehyde + NADPH + H+ (R01041, EC 1.1.1.2). Catalysed by alcohol dehydrogenase (NADP+): RN607_13925.

This pathway is Glycerolipid metabolism - Demequina capsici.
KEGG pathway dcp00561
Class: Metabolism > Lipid metabolism
